Organism: Eucalyptus grandis
Source: MapMan bin assignment (PLAZA 5.0)

Genes assigned to this bin (1):
- LOC104425731 (BTB/POZ domain-containing protein At5g48800)

MapMan bin: Protein homeostasis > ubiquitin-proteasome system > ubiquitin-fold protein conjugation > Cullin-based ubiquitylation complexes > CUL3-BTB E3 ubiquitin ligase complexes > BTB/POZ substrate adaptor activities > substrate adaptor (DOT3)
Identifier: 19.2.2.8.2.2.10
Parent bin: Protein homeostasis > ubiquitin-proteasome system > ubiquitin-fold protein conjugation > Cullin-based ubiquitylation complexes > CUL3-BTB E3 ubiquitin ligase complexes > BTB/POZ substrate adaptor activities
